Glycerophospholipid metabolism in Marine Group I thaumarchaeote SCGC AAA799-N04

Class: Membrane lipid metabolism. Proteins placed by automatic annotation (unreviewed entries).

Member: phosphoglycerol geranylgeranyltransferase (EC 2.5.1.41). Genes: AAA799N04_00954 (A0A081RMZ0)
  sn-glycerol 1-phosphate + (2E,6E,10E)-geranylgeranyl diphosphate = sn-3-O-(geranylgeranyl)glycerol 1-phosphate + diphosphate [RHEA:23404]
